PRPP biosynthesis

Organism: Mimulus guttatus
Source: MguttatusCyc enzyme list, placed on PMN pathways by enzyme name (computationally predicted pathway/genome database)

Identifier: PWY0-662
Synonyms: 5-phosphoribosyl 1-pyrophosphate biosynthesis
Pathway class: Sugar Phosphate Biosynthesis
Linked pathways: D-ribose 5-phosphate -> pentose phosphate pathway (non-oxidative branch) -> ribose phosphorylation
Evidence in the reference record: experimental

Summary (from the reference record of this pathway):
General background: Phosphoribosyl-α-1-diphosphate (PRPP) is the starting point for the de novo biosynthesis of purines (see DENOVOPURINE3-PWY, superpathway of purine nucleotides de novo biosynthesis I) and histidine biosynthesis and is the phosphoribosyl donor involved in the biosynthesis and salvage of pyrimidines (see UMP biosynthesis, pyrimidine salvage pathway) and tryptophan biosynthesis. Therefore PRPP synthases catalyzing PRPP are believed to be essential for all free living organisms [PMID 15820655]. PRPP may be synthesized from ribose 5-phosphate by PRPP synthase or, alternately, by the enzymes phosphopentomutase, ribose 1-phosphokinase (putative), and ribose 1,5-bisphosphokinase as shown in E. coli [PMID 12700258]. About the pathway: The PRPP synthases catalyzing the formation of PRPP from ribose 5-phosphate (RPP) can be divided into two classes. Class 1 comprises the 'classical' PRPP synthases requiring inorganic phosphate (Pi) for maximal activity. Class 2 is a recently discovered novel group of PRPP synthases which do not need Pi for activity, exhibit a low specificity for diphosphoryl donors and lack allosteric regulation [PMID 11278632] [PMID 11604537]. The genes encoding four isoforms of 5-phospho-D-ribosyl alpha-1-diphosphate synthase, i.e. PRPP synthases 1 to 4 have been identified in Arabidopsis thaliana and partially characterized. PRPP synthases 1 and 2 belong to the classic class I and reach maximal activity only when provided with Pi whereas PRPP synthases 3 and 4 were independent of Pi for activity [PMID 10082968]. The occurrence of those two classes of PRPP synthases in plants has been discussed as a functional redundancy that may support the PRPP formation over a wide range and more independent of intracellular Pi concentrations.

Reactions in order:
1. D-ribose 5-phosphate + ATP => H+ + 5-phospho-α-D-ribose 1-diphosphate + AMP (EC 2.7.6.1; PRPPSYN-RXN)
   enzyme: ribose-phosphate diphosphokinase, encoded by Migut.B01468, Migut.E00195, Migut.E00920, Migut.M00498

Genes (4): Migut.B01468, Migut.E00195, Migut.E00920, Migut.M00498
